Organism: Lupinus angustifolius. Proteins placed by automatic annotation (unreviewed entries).

Member: glycine transaminase (EC 2.6.1.4); alanine--glyoxylate transaminase (EC 2.6.1.44). Genes: TanjilG_25561 (A0A4P1QT89)
  glycine + 2-oxoglutarate = glyoxylate + L-glutamate [RHEA:14089]
  glyoxylate + L-alanine = glycine + pyruvate [RHEA:24248]
Other members. Genes: TanjilG_29265 (A0A1J7HLJ3), TanjilG_13931 (A0A1J7HS31), TanjilG_20720 (A0A4P1QRU3), TanjilG_15963 (A0A4P1RGK4)

Pathway: C4 acid pathway (photosynthesis) in Lupinus angustifolius.
